Motor proteins - Sinocyclocheilus anshuiensis
KEGG pathway sanh04814
Organism: Sinocyclocheilus anshuiensis (Eukaryotes > Animals > Fishes > Cypriniformes)
The steps and any description are KEGG's general ones. This genome's genes are matched to them by orthology.
Class: Cellular Processes > Cell motility

## Genes
- 107665752: dynactin subunit 1-like isoform X1 [K04648]
- 107666474: dynactin subunit 1-like isoform X1 [K04648]
- 107667063: dynactin subunit 1-like isoform X1 [K04648]
- 107674630: actin, cytoplasmic 1 [K05692]
- actb1 (107692666): actin, cytoplasmic 1 [K05692]
- 107702535: actin, cytoplasmic 1-like isoform X1 [K05692]
- actb2 (107703420): actin, cytoplasmic 1 [K05692]
- myl1 (107660614): myosin light chain 1, skeletal muscle isoform [K05738]
- 107673729: myosin light chain 1, skeletal muscle isoform-like [K05738]
- 107671989: troponin C, slow skeletal and cardiac muscles-like [K05865]
- tnnc1a (107684904): troponin C, slow skeletal and cardiac muscles [K05865]
- tnnc1b (107699572): troponin C, slow skeletal and cardiac muscles-like [K05865]
- 107704223: troponin C, slow skeletal and cardiac muscles-like [K05865]
- 107655627: tubulin alpha-8 chain-like [K07374]
- 107658546: tubulin alpha chain, testis-specific-like [K07374]
- 107659949: tubulin alpha-1A chain-like [K07374]
- 107659977: tubulin alpha chain-like [K07374]
- 107664173: tubulin alpha-1A chain [K07374]
- tuba8l3 (107668385): tubulin alpha chain [K07374]
- tuba8l5 (107668388): tubulin alpha chain-like [K07374]
- 107669576: tubulin alpha-8 chain-like [K07374]
- 107669626: tubulin alpha-8 chain [K07374]
- 107674008: tubulin alpha chain-like [K07374]
- 107676057: tubulin alpha chain-like [K07374]
- 107678170: tubulin alpha-1A chain-like [K07374]
- 107678212: tubulin alpha chain-like [K07374]
- tuba5 (107679810): tubulin alpha-1C chain-like [K07374]
- 107683636: tubulin alpha chain [K07374]
- 107683637: tubulin alpha chain-like [K07374]
- 107697946: tubulin alpha-1 chain-like [K07374]
- 107697948: tubulin alpha chain-like [K07374]
- tubb2 (107660405): tubulin beta-2A chain-like [K07375]
- 107660801: tubulin beta-4B chain-like isoform X1 [K07375]
- 107661837: tubulin beta chain [K07375]
- 107666034: tubulin beta chain-like [K07375]
- tubb4a (107670446): LOW QUALITY PROTEIN: tubulin beta-4A chain [K07375]
- 107671186: tubulin beta chain-like isoform X1 [K07375]
- 107671716: tubulin beta chain-like [K07375]
- 107678439: tubulin beta-1 chain-like [K07375]
- 107678634: tubulin beta-4B chain-like [K07375]
- 107685846: tubulin beta chain-like [K07375]
- tubb4ba (107691028): tubulin beta-4B chain [K07375]
- tubb6 (107692758): tubulin beta-5 chain [K07375]
- 107693853: tubulin beta-4B chain [K07375]
- 107698099: tubulin beta-1 chain [K07375]
- tubb5 (107700172): tubulin beta chain isoform X1 [K07375]
- 107703751: tubulin beta chain-like [K07375]
- 107703771: tubulin beta-4B chain-like [K07375]
- myo3b (107657355): myosin-IIIb [K08834; EC 2.7.11.1]
- myo3b (107671280): myosin-IIIb-like [K08834; EC 2.7.11.1]
- 107675224: myosin-IIIa-like isoform X1 [K08834; EC 2.7.11.1]
- 107687530: myosin-IIIa-like [K08834; EC 2.7.11.1]
- 107703245: tropomyosin alpha-4 chain-like isoform X1 [K09290]
- 107670978: myosin regulatory light chain 2, ventricular/cardiac muscle isoform-like [K10351]
- 107699636: myosin regulatory light chain 2, ventricular/cardiac muscle isoform [K10351]
- myl2a (107701848): myosin regulatory light chain 2, ventricular/cardiac muscle isoform-like [K10351]
- 107659961: myosin-10-like isoform X1 [K10352]
- 107659966: myosin-9-like [K10352]
- 107660013: myosin-11-like isoform X1 [K10352]
- 107672897: myosin-9-like [K10352]
- 107678158: myosin-9-like [K10352]
- myh11a (107678186): myosin-11 isoform X1 [K10352]
- 107678197: myosin-10-like [K10352]
- 107691111: myosin-9-like [K10352]
- 107666446: actin, alpha skeletal muscle 2-like [K10354]
- 107676586: actin, alpha skeletal muscle 2-like [K10354]
- 107700870: actin, alpha skeletal muscle 2 [K10354]
- 107703824: actin, alpha skeletal muscle 2 [K10354]
- 107660767: unconventional myosin-Ih-like isoform X1 [K10356]
- 107661193: unconventional myosin-Ic isoform X1 [K10356]
- 107663411: unconventional myosin-Ic-like isoform X1 [K10356]
- 107664008: unconventional myosin-Ib-like isoform X1 [K10356]
- 107669743: LOW QUALITY PROTEIN: unconventional myosin-Ic-like [K10356]
- myo1ea (107670736): unconventional myosin-Ie isoform X1 [K10356]
- 107672858: unconventional myosin-Ig-like [K10356]
- myo1d (107675020): unconventional myosin-Id-like isoform X1 [K10356]
- 107676925: unconventional myosin-If-like [K10356]
- 107676995: unconventional myosin-Ib-like isoform X1 [K10356]
- 107677861: unconventional myosin-Id-like [K10356]
- 107681422: unconventional myosin-Ie-like [K10356]
- myo1hb (107681857): unconventional myosin-Ih-like [K10356]
- 107685083: unconventional myosin-Ic-like [K10356]
- 107695252: unconventional myosin-If-like [K10356]
- 107700359: unconventional myosin-Ie-like [K10356]
- myo1eb (107700696): unconventional myosin-Ie-like [K10356]
- 107702514: unconventional myosin-Ig-like [K10356]
- myo5c (107655130): unconventional myosin-Vc [K10357]
- 107670190: unconventional myosin-Va-like [K10357]
- 107675894: LOW QUALITY PROTEIN: unconventional myosin-Vb-like [K10357]
- 107676476: unconventional myosin-Va-like [K10357]
- 107681073: unconventional myosin-Vb-like [K10357]
- myo5b (107703537): unconventional myosin-Vb isoform X1 [K10357]
- myo5aa (107704271): unconventional myosin-Va-like [K10357]
- myo6a (107660505): unconventional myosin-VI-like isoform X1 [K10358]
- 107666253: unconventional myosin-VI-like [K10358]
- myo6b (107679792): unconventional myosin-VI isoform X1 [K10358]
- 107680308: unconventional myosin-VI-like isoform X1 [K10358]
- 107703441: unconventional myosin-VIIa-like [K10359]
- 107679722: unconventional myosin-IXa-like [K10360]
- 107702620: unconventional myosin-IXb-like [K10360]
- 107674587: LOW QUALITY PROTEIN: unconventional myosin-XV-like [K10361]
- 107692700: unconventional myosin-XV-like [K10361]
- 107702443: unconventional myosin-XV-like [K10361]
- 107703324: unconventional myosin-XV-like [K10361]
- 107653743: unconventional myosin-XVIIIa-like isoform X1 [K10362]
- 107655783: F-actin-capping protein subunit alpha-1-like [K10364]
- 107666111: F-actin-capping protein subunit alpha-1 [K10364]
- 107669649: F-actin-capping protein subunit alpha-2-like [K10364]
- 107679757: F-actin-capping protein subunit alpha-1-like [K10364]
- capzb (107656895): LOW QUALITY PROTEIN: F-actin-capping protein subunit beta [K10365]
- 107690563: F-actin-capping protein subunit beta-like [K10365]
- 107656258: troponin I, cardiac muscle-like [K10371]
- 107658770: troponin I, cardiac muscle-like [K10371]
- 107661481: troponin I, slow skeletal muscle-like [K10371]
- 107661482: troponin I, slow skeletal muscle-like [K10371]
- tnni4b.1 (107661483): troponin I, slow skeletal muscle-like [K10371]
- tnni1b (107666066): troponin I, slow skeletal muscle-like [K10371]
- 107673122: troponin I, slow skeletal muscle-like isoform X1 [K10371]
- 107678275: troponin I, slow skeletal muscle-like [K10371]
- 107678297: troponin I, slow skeletal muscle-like [K10371]
- 107678298: troponin I, slow skeletal muscle-like [K10371]
- tnni1c (107686571): troponin I, slow skeletal muscle-like [K10371]
- tnni1d (107689234): troponin I, slow skeletal muscle-like [K10371]
- 107696414: troponin I, slow skeletal muscle-like [K10371]
- 107696961: troponin I, slow skeletal muscle-like [K10371]
- tnnt1 (107658483): troponin T, slow skeletal muscle isoform X1 [K10372]
- 107689677: troponin T, slow skeletal muscle-like isoform X1 [K10372]
- 107659515: tropomyosin alpha-1 chain-like isoform X1 [K10373]
- 107667709: tropomyosin alpha-1 chain [K10373]
- 107700417: tropomyosin alpha-1 chain-like [K10373]
- 107702557: tropomyosin beta chain-like [K10373]
- tpm2 (107670037): tropomyosin beta chain isoform X1 [K10374]
- 107653617: tropomyosin alpha-1 chain-like isoform X1 [K10375]
- tpm4a (107665514): tropomyosin alpha-1 chain isoform X1 [K10375]
- 107687908: tropomyosin alpha-1 chain-like isoform X1 [K10375]
- 107696831: tropomyosin alpha-1 chain-like isoform X1 [K10375]
- 107654456: tubulin gamma-1 chain-like [K10389]
- tubg1 (107688132): tubulin gamma-1 chain isoform X1 [K10389]
- tubd1 (107659941): tubulin delta chain-like [K10390]
- 107670257: tubulin epsilon chain-like [K10391]
- 107703869: tubulin epsilon chain-like isoform X1 [K10391]
- 107654790: kinesin-like protein KIF2A [K10393]
- 107657458: kinesin-like protein KIF2C [K10393]
- 107664969: kinesin-like protein KIF2A [K10393]
- kif2a (107698990): kinesin-like protein KIF2A isoform X1 [K10393]
- 107700992: kinesin-like protein KIF2C isoform X1 [K10393]
- 107704112: kinesin-like protein KIF2A [K10393]
- 107664725: kinesin family member 3A [K10394]
- kif3a (107677710): kinesin family member 3A [K10394]
- kif4 (107684021): kinesin family member 4 [K10395]
- 107653120: kinesin-1 heavy chain [K10396; EC 5.6.1.3]
- 107654561: kinesin-1 heavy chain-like [K10396; EC 5.6.1.3]
- 107658297: kinesin heavy chain-like [K10396; EC 5.6.1.3]
- kif5ba (107659796): kinesin-1 heavy chain-like [K10396; EC 5.6.1.3]
- 107674939: kinesin heavy chain-like [K10396; EC 5.6.1.3]
- 107681593: kinesin heavy chain-like [K10396; EC 5.6.1.3]
- kif5c (107684119): kinesin heavy chain-like [K10396; EC 5.6.1.3]
- 107690582: kinesin-1 heavy chain-like [K10396; EC 5.6.1.3]
- kif5aa (107700970): kinesin heavy chain-like isoform X1 [K10396; EC 5.6.1.3]
- kif9 (107684706): kinesin family member 6/9 [K10397]
- kif6 (107697518): kinesin family member 6/9 [K10397]
- 107668589: kinesin-like protein KIF11 [K10398]
- 107671100: kinesin-like protein KIF11 [K10398]
- kif15 (107695942): kinesin family member 15 [K10400]
- kif20a (107668448): kinesin-like protein KIF20A [K10402]
- kif20bb (107669226): kinesin-like protein KIF20B [K10402]
- kif20ba (107670865): kinesin-like protein KIF20B [K10402]
- 107689820: LOW QUALITY PROTEIN: kinesin-like protein KIF20B [K10402]
- 107692943: kinesin-like protein KIF20A [K10402]
- 107698666: kinesin-like protein KIF20A isoform X1 [K10402]
- 107665178: carboxy-terminal kinesin 2-like isoform X1 [K10405; EC 5.6.1.4]
- 107666336: carboxy-terminal kinesin 2-like [K10405; EC 5.6.1.4]
- 107670565: kinesin-like protein KIFC3 isoform X1 [K10406]
- 107672338: kinesin light chain 1-like [K10407]
- 107678539: kinesin light chain 1-like [K10407]
- 107683829: kinesin light chain 1-like isoform X1 [K10407]
- 107690445: kinesin light chain 1-like [K10407]
- klc2 (107692832): kinesin light chain 2-like [K10407]
- 107696315: kinesin light chain 1-like [K10407]
- 107696731: kinesin light chain 2-like [K10407]
- 107697060: kinesin light chain 1-like [K10407]
- 107698151: kinesin light chain 1 isoform X1 [K10407]
- 107702256: LOW QUALITY PROTEIN: kinesin light chain 1-like [K10407]
- dnah12 (107671997): dynein heavy chain 12, axonemal [K10408]
- dnai1.2 (107661189): dynein axonemal intermediate chain 1 [K10409]
- 107686904: dynein axonemal intermediate chain 1 [K10409]
- dnal1 (107674043): dynein axonemal light chain 1 [K10411]
- 107655394: dynein light chain 4, axonemal-like [K10412]
- 107664997: dynein light chain 4, axonemal-like [K10412]
- dync1h1 (107684183): cytoplasmic dynein 1 heavy chain 1 [K10413]
- dync2h1 (107689594): LOW QUALITY PROTEIN: cytoplasmic dynein 2 heavy chain 1 [K10414]
- dync1i2 (107657396): cytoplasmic dynein 1 intermediate chain 2 [K10415]
- 107657686: cytoplasmic dynein 1 intermediate chain 1-like isoform X1 [K10415]
- dync1i1 (107665675): cytoplasmic dynein 1 intermediate chain 1 isoform X1 [K10415]
- dync1i2a (107671296): cytoplasmic dynein 1 intermediate chain 2-like isoform X1 [K10415]
- 107686754: cytoplasmic dynein 1 intermediate chain 2-like isoform X1 [K10415]
- 107699504: cytoplasmic dynein 1 intermediate chain 1-like isoform X1 [K10415]
- 107654754: cytoplasmic dynein 1 light intermediate chain 1-like isoform X1 [K10416]
- 107673758: cytoplasmic dynein 1 light intermediate chain 2-like [K10416]
- 107681498: cytoplasmic dynein 1 light intermediate chain 2-like [K10416]
- 107688360: cytoplasmic dynein 1 light intermediate chain 1-like isoform X1 [K10416]
- 107666473: LOW QUALITY PROTEIN: cytoplasmic dynein 2 light intermediate chain 1-like [K10417]
- 107698753: cytoplasmic dynein 2 light intermediate chain 1-like isoform X1 [K10417]
- 107661109: dynein light chain 2, cytoplasmic [K10418]
- dynll2b (107661750): dynein light chain 2, cytoplasmic [K10418]
- 107704810: dynein light chain 2, cytoplasmic [K10418]
- 107685656: dynein light chain roadblock-type 1-like [K10419]
- 107695054: dynein light chain Tctex-type 3-like isoform X1 [K10420]
- dctn2 (107681283): dynactin subunit 2 isoform X1 [K10424]
- 107683619: dynactin subunit 2-like [K10424]
- 107689028: dynactin subunit 3-like [K10425]
- 107689179: dynactin subunit 3-like [K10425]
- dctn4 (107653317): dynactin subunit 4 [K10426]
- 107680585: dynactin subunit 4-like [K10426]
- dctn5 (107654466): dynactin subunit 5 [K10427]
- 107688098: dynactin subunit 5-like [K10427]
- 107667930: dynactin subunit 6 isoform X1 [K10428]
- 107676744: dynactin subunit 6-like [K10428]
- 107654461: centromere-associated protein E-like [K11498]
- 107694473: centromere-associated protein E-like isoform X1 [K11498]
- 107670304: troponin C, skeletal muscle-like [K12042]
- 107672048: troponin C, skeletal muscle [K12042]
- 107672054: troponin C, skeletal muscle-like isoform X1 [K12042]
- tnnc2.2 (107699597): troponin C, skeletal muscle-like [K12042]
- 107656184: troponin I, fast skeletal muscle-like isoform X1 [K12043]
- 107656185: troponin I, fast skeletal muscle-like [K12043]
- 107675255: troponin I, fast skeletal muscle-like isoform X1 [K12043]
- tnni2a.1 (107675256): troponin I, fast skeletal muscle-like [K12043]
- 107675299: troponin I, fast skeletal muscle-like [K12043]
- 107675302: troponin I, fast skeletal muscle-like [K12043]
- 107675443: troponin I, fast skeletal muscle-like [K12043]
- 107675455: troponin I, fast skeletal muscle-like [K12043]
- 107675462: troponin I, fast skeletal muscle-like [K12043]
- 107675463: troponin I, fast skeletal muscle-like [K12043]
- 107703297: troponin I, fast skeletal muscle-like [K12043]
- 107703298: troponin I, fast skeletal muscle-like [K12043]
- 107703299: troponin I, fast skeletal muscle-like [K12043]
- 107655611: troponin T, cardiac muscle isoforms-like isoform X1 [K12045]
- 107656364: troponin T, slow skeletal muscle-like isoform X1 [K12045]
- 107658902: troponin T, cardiac muscle-like isoform X1 [K12045]
- tnnt2d (107661479): troponin T, cardiac muscle isoforms-like [K12045]
- tnnt2b (107666063): troponin T, cardiac muscle isoforms-like [K12045]
- 107673106: troponin T, cardiac muscle isoforms-like isoform X1 [K12045]
- 107678305: troponin T, cardiac muscle isoforms-like [K12045]
- 107696448: troponin T, cardiac muscle isoforms-like [K12045]
- 107696942: troponin T, cardiac muscle-like [K12045]
- 107656188: troponin T, fast skeletal muscle isoforms-like isoform X1 [K12046]
- 107675259: troponin T, fast skeletal muscle isoforms-like isoform X1 [K12046]
- 107675470: troponin T, fast skeletal muscle isoforms-like [K12046]
- 107703302: troponin T, fast skeletal muscle isoforms-like isoform X1 [K12046]
- 107683715: actin, aortic smooth muscle [K12313]
- 107654103: actin-85C-like [K12314]
- actc2 (107664814): actin, alpha cardiac muscle 1 [K12314]
- 107668140: actin, alpha cardiac muscle 1 [K12314]
- 107668229: actin, alpha cardiac [K12314]
- 107674972: actin, alpha cardiac muscle 1-like [K12314]
- 107678759: actin, alpha skeletal muscle [K12314]
- 107687214: actin, alpha skeletal muscle [K12314]
- actc1a (107693795): actin, alpha cardiac [K12314]
- myo10l3 (107677785): unconventional myosin-X-like [K12559]
- 107653918: myosin light chain 3, skeletal muscle isoform-like [K12750]
- 107662407: myosin light chain 4-like [K12750]
- 107664608: myosin light chain 4-like [K12750]
- 107694961: myosin light chain 4-like [K12750]
- 107667405: myosin light polypeptide 6-like [K12751]
- myl6 (107673596): myosin light polypeptide 6 isoform X1 [K12751]
- 107681950: myosin light polypeptide 6-like [K12751]
- zgc:153867 (107695792): myosin light polypeptide 6 isoform X1 [K12751]
- 107657323: myosin regulatory light chain 2, atrial isoform-like [K12754]
- myl7 (107703146): myosin regulatory light chain 2, atrial isoform-like [K12754]
- myl9a (107653232): myosin regulatory light polypeptide 9-like [K12755]
- 107666694: myosin regulatory light polypeptide 9-like [K12755]
- myl9b (107690817): myosin regulatory light polypeptide 9 [K12755]
- 107692798: myosin regulatory light polypeptide 9-like [K12755]
- 107691663: myosin regulatory light chain 2B, cardiac muscle isoform-like [K12756]
- myl12.2 (107664078): myosin regulatory light chain 2, smooth muscle minor isoform [K12757]
- 107675414: myosin regulatory light chain 2, smooth muscle minor isoform-like [K12757]
- 107686044: myosin regulatory light chain 2, smooth muscle minor isoform [K12757]
- 107691828: myosin regulatory light chain 2, smooth muscle minor isoform-like [K12757]
- 107658513: myosin regulatory light chain 2, skeletal muscle isoform-like [K12758]
- 107670924: myosin regulatory light chain 2, skeletal muscle isoform type 2 [K12758]
- mylpfb (107674915): myosin regulatory light chain 2, skeletal muscle isoform type 2-like [K12758]
- 107683190: myosin regulatory light chain 2, skeletal muscle isoform [K12758]
- 107662650: stAR-related lipid transfer protein 9-like [K16491]
- 107679770: stAR-related lipid transfer protein 9-like [K16491]
- 107684191: protein Hook homolog 3-like [K16536]
- hook3 (107687245): protein Hook homolog 3 isoform X1 [K16536]
- 107658603: beta-centractin-like [K16575]
- 107689277: beta-centractin [K16575]
- 107659790: actin-related protein 10-like [K16576]
- actr10 (107704364): actin-related protein 10-like [K16576]
- 107663774: bicaudal D-related protein 2-like isoform X1 [K16756]
- ccdc64 (107671034): bicaudal D-related protein 1 isoform X1 [K16756]
- 107680090: bicaudal D-related protein 1-like isoform X1 [K16756]
- 107691738: bicaudal D-related protein 2 isoform X1 [K16756]
- 107699624: bicaudal D-related protein 1-like [K16756]
- 107703967: bicaudal D-related protein 1-like isoform X1 [K16756]
- 107672274: kinesin-like protein KIF23 isoform X1 [K17387]
- kif23 (107686310): kinesin-like protein KIF23 isoform X1 [K17387]
- 107676815: LOW QUALITY PROTEIN: myosin-7-like [K17751]
- 107680223: myosin-6 isoform X1 [K17751]
- myh7l (107680224): myosin-7-like [K17751]
- 107686843: myosin-7-like [K17751]
- 107686853: myosin-7-like [K17751]
- 107687159: myosin-7-like [K17751]
- 107688458: myosin-6-like [K17751]
- 107659071: kinesin-like protein KIF13A [K17914]
- kif13a (107677640): kinesin-like protein KIF13A [K17914]
- 107680773: kinesin-like protein KIF13B [K17914]
- 107704069: kinesin-like protein KIF13B [K17914]
- 107679839: kinesin-like protein KIF14 isoform X1 [K17915]
- kif16bb (107654912): uncharacterized protein LOC107654912 [K17916]
- kif16ba (107675579): kinesin-like protein KIF16B [K17916]
- 107684299: kinesin-like protein KIF16B [K17916]
- kif25 (107696106): kinesin family member 25 [K18627]
- 107685219: kinesin-like protein kif7 [K18806]
- kif17 (107694879): kinesin family member 17 [K20198]
- 107679972: kinesin-like protein KIF21A [K24185]
- 107680414: kinesin-like protein KIF21B [K24185]
- 107689724: kinesin-like protein KIF21A isoform X1 [K24185]
- 107655059: myosin-7-like isoform X1 [K24220]
- 107657025: myosin-7-like isoform X1 [K24220]
- 107660779: myosin heavy chain, fast skeletal muscle-like [K24220]
- 107667337: myosin heavy chain, fast skeletal muscle-like [K24220]
- 107672010: myosin-7-like [K24220]
- 107681327: LOW QUALITY PROTEIN: myosin heavy chain, fast skeletal muscle-like [K24220]
- 107685691: myosin-7-like [K24220]
- 107705004: myosin heavy chain, fast skeletal muscle [K24220]
- 107655742: dynein axonemal intermediate chain 3 [K24722]
- dnai4 (107659016): dynein axonemal intermediate chain 4 [K24723]
- 107678922: tctex1 domain-containing protein 4-like [K25420]
- dynlt5 (107681763): dynein light chain Tctex-type 5 [K25421]
- 107654315: unconventional myosin-XIX-like isoform X1 [K25838]
- 107664759: unconventional myosin-XIX-like isoform X1 [K25838]
